N-acetylneuraminate degradation in Salmo salar

Class: Amino-sugar metabolism. Proteins placed by automatic annotation (unreviewed entries).

Sub-pathway: D-fructose 6-phosphate from N-acetylneuraminate
Step 4 of 5: N-acetylglucosamine-6-phosphate deacetylase (EC 3.5.1.25). Genes: NAGA (B5X1S9)
  N-acetyl-D-glucosamine 6-phosphate + H2O = D-glucosamine 6-phosphate + acetate [RHEA:22936]

Not placed at a step:
Member: N-acylglucosamine 2-epimerase (EC 5.1.3.8). Genes: renbp (A0A1S3LKV4)
  an N-acyl-D-glucosamine = an N-acyl-D-mannosamine [RHEA:19033]
